# Cellular respiration > glycolysis > cytosolic glycolysis > phosphofructokinase activities

Organism: Citrus clementina
Source: MapMan bin assignment (PLAZA 5.0)

Cellular respiration > glycolysis > cytosolic glycolysis > phosphofructokinase activities > ATP-dependent phosphofructokinase (4):
LOC18031386, LOC18035854, LOC18055034, LOC18056149

Cellular respiration > glycolysis > cytosolic glycolysis > phosphofructokinase activities > pyrophosphate-dependent phosphofructokinase (4):
- LOC18042840 (pyrophosphate--fructose 6-phosphate 1-phosphotransferase subunit alpha)
- LOC18050936 (pyrophosphate--fructose 6-phosphate 1-phosphotransferase subunit beta)
- LOC18050940 (pyrophosphate--fructose 6-phosphate 1-phosphotransferase subunit beta)
- LOC18050950 (pyrophosphate--fructose 6-phosphate 1-phosphotransferase subunit beta)

Identifier: 2.1.1.1
Parent bin: Cellular respiration > glycolysis > cytosolic glycolysis
Child terms with annotated genes: Cellular respiration > glycolysis > cytosolic glycolysis > phosphofructokinase activities > ATP-dependent phosphofructokinase (4); Cellular respiration > glycolysis > cytosolic glycolysis > phosphofructokinase activities > pyrophosphate-dependent phosphofructokinase (4)
